Chromatin organisation > DNA methylation > RNA-independent DNA methylation
Elaeis guineensis, MapMan bin assignment (PLAZA 5.0)

Identifier: 12.5.2
Parent bin: Chromatin organisation > DNA methylation
Child terms with annotated genes: Chromatin organisation > DNA methylation > RNA-independent DNA methylation > DNA methyltransferase (MET) (3); Chromatin organisation > DNA methylation > RNA-independent DNA methylation > regulatory cofactor (ORTH/VIM) (3); Chromatin organisation > DNA methylation > RNA-independent DNA methylation > DNA chromomethylase (CMT) (2); Chromatin organisation > DNA methylation > RNA-independent DNA methylation > ASI1-AIPP1-EDM2 chromatin silencing regulator complex (4); Chromatin organisation > DNA methylation > RNA-independent DNA methylation > BRAT1-BRP1 anti-silencing regulator complex (2)

Chromatin organisation > DNA methylation > RNA-independent DNA methylation > DNA methyltransferase (MET) (3):
p5.00_sc00072_p0048, p5.00_sc00127_p0056, p5.00_sc00263_p0020

Chromatin organisation > DNA methylation > RNA-independent DNA methylation > regulatory cofactor (ORTH/VIM) (3):
- p5.00_sc00180_p0017
- p5.00_sc01584_p0001
- p5.00_sc00057_p0087

Chromatin organisation > DNA methylation > RNA-independent DNA methylation > DNA chromomethylase (CMT) (2):
p5.00_sc00133_p0051, p5.00_sc00655_p0004

Chromatin organisation > DNA methylation > RNA-independent DNA methylation > ASI1-AIPP1-EDM2 chromatin silencing regulator complex (4):
p5.00_sc00020_p0191, p5.00_sc00043_p0074, p5.00_sc00084_p0116, p5.00_sc00112_p0030

Chromatin organisation > DNA methylation > RNA-independent DNA methylation > BRAT1-BRP1 anti-silencing regulator complex (2):
- p5.00_sc00065_p0036
- p5.00_sc00481_p0009
